Virion - Lassa virus and SFTS virus - Periplaneta americana (American cockroach)
KEGG pathway pame03273
Organism: Periplaneta americana (American cockroach) (Eukaryotes > Animals > Insects > other Insecta)
The steps and any description are KEGG's general ones. This genome's genes are matched to them by orthology.
Class: Genetic Information Processing > Information processing in viruses

Genes
138706509: lysosome-associated membrane glycoprotein 1-like isoform X1 [K06528]
Dg (138699835): (RefSeq) dystroglycan 1 [K06265]
zip (138701695): (RefSeq) myosin heavy chain, non-muscle isoform X1 [K10352]
138706022
138708560
138708605
138709071
